Ligand: MPK7
Organism: Arabidopsis thaliana
Protein name: Mitogen-activated protein kinase 7

Receptors in cell-cell communication lists:
1. ANX1 (Receptor-like protein kinase ANXUR1): listed by PlantPhoneDB; from orthologs
2. ANX2 (Receptor-like protein kinase ANXUR2): listed by PlantPhoneDB; from orthologs
3. AT2G21480: listed by PlantPhoneDB; from orthologs
4. AT2G23200: listed by PlantPhoneDB; from orthologs
5. AT2G39360: listed by PlantPhoneDB; from orthologs
6. AT4G39110: listed by PlantPhoneDB; from orthologs
7. AT5G24010: listed by PlantPhoneDB; from orthologs
8. AT5G38990: listed by PlantPhoneDB; from orthologs
9. AT5G39000: listed by PlantPhoneDB; from orthologs
10. AT5G39020: listed by PlantPhoneDB; from orthologs
11. AT5G39030: listed by PlantPhoneDB; from orthologs
12. AT5G61350: listed by PlantPhoneDB; from orthologs
13. FER (Receptor-like protein kinase FERONIA): listed by PlantPhoneDB; from orthologs
14. HERK1 (Receptor-like protein kinase HERK 1): listed by PlantPhoneDB; from orthologs
15. HERK2: listed by PlantPhoneDB; from orthologs
16. THE1 (Receptor-like protein kinase THESEUS 1): listed by PlantPhoneDB; from orthologs